Pathway: Ubiquinone and other terpenoid-quinone biosynthesis - Tarenaya hassleriana (spider flower)
KEGG pathway thj00130
Organism: Tarenaya hassleriana (spider flower) (Eukaryotes > Plants > Eudicots > Caper family)
Derived from the reference map by orthology, which does not show that the pathway is active here.
Class: Metabolism > Metabolism of cofactors and vitamins

Ubiquinone (UQ), also called coenzyme Q, and plastoquinone (PQ) are electron carriers in oxidative phosphorylation and photosynthesis, respectively. The quinoid nucleus of ubiquinone is derived from the shikimate pathway; 4-hydroxybenzoate is directly formed from chorismate in bacteria, while it can be formed from either chorismate or tyrosine in yeast. The following biosynthesis of terpenoid moiety involves reactions of prenylation, decarboxylation, and three hydroxylations alternating with three methylations. The order of these reactions are somewhat different between bacteria and yeast. Phylloquinone (vitamin K1), menaquinone (vitamin K2), and tocopherol (vitamin E) are fat-soluble vitamins. Phylloquinone is a compound present in all photosynthetic plants serving as a cofactor for photosystem I-mediated electron transport. Menaquinone is an obligatory component of the electron-transfer pathway in bacteria.

Tocopherol/tocotorienol biosynthesis, homogentisate + phytyl/geranylgeranyl-PP => tocopherol/tocotorienol (module M00112, complete in this genome)
Step 1: Phytyl diphosphate + Homogentisate => 2-Methyl-6-phytylquinol. Phytyl diphosphate + Homogentisate <=> 2-Methyl-6-phytylquinol + Diphosphate + CO2 (R07500, EC 2.5.1.115). Catalysed by homogentisate phytyltransferase / homogentisate geranylgeranyltransferase: 104819975.
Step 2: 2-Methyl-6-phytylquinol => 2,3-Dimethyl-5-phytylquinol. 2-Methyl-6-phytylquinol + S-Adenosyl-L-methionine <=> 2,3-Dimethyl-5-phytylquinol + S-Adenosyl-L-homocysteine (R07501, EC 2.1.1.295). Catalysed by MPBQ/MSBQ methyltransferase: 104801966, 104823034.
Step 3: 2,3-Dimethyl-5-phytylquinol <=> gamma-Tocopherol (R07502, EC 5.5.1.24). Catalysed by tocopherol cyclase: 104803808.
Step 4: gamma-Tocopherol => alpha-Tocopherol. S-Adenosyl-L-methionine + gamma-Tocopherol <=> S-Adenosyl-L-homocysteine + alpha-Tocopherol (R07236, EC 2.1.1.95). Catalysed by tocopherol O-methyltransferase: 104805718, 104821707.
Step 5: From the product of step 1: 2-Methyl-6-phytylquinol <=> delta-Tocopherol (R07503, EC 5.5.1.24). Catalysed by tocopherol cyclase: 104803808.
Step 6: delta-Tocopherol => beta-Tocopherol. delta-Tocopherol + S-Adenosyl-L-methionine <=> beta-Tocopherol + S-Adenosyl-L-homocysteine (R07504, EC 2.1.1.95). Catalysed by tocopherol O-methyltransferase: 104805718, 104821707.
Step 7: From the substrate of step 1: Geranylgeranyl diphosphate + Homogentisate => 6-Geranylgeranyl-2-methylbenzene-1,4-diol. Geranylgeranyl diphosphate + Homogentisate <=> Diphosphate + 6-Geranylgeranyl-2-methylbenzene-1,4-diol + CO2 (R10708, EC 2.5.1.116). Catalysed by homogentisate phytyltransferase / homogentisate geranylgeranyltransferase: 104819975.
Step 8: 6-Geranylgeranyl-2-methylbenzene-1,4-diol => 6-Geranylgeranyl-2,3-dimethylbenzene-1,4-diol. S-Adenosyl-L-methionine + 6-Geranylgeranyl-2-methylbenzene-1,4-diol <=> S-Adenosyl-L-homocysteine + 6-Geranylgeranyl-2,3-dimethylbenzene-1,4-diol (R10710, EC 2.1.1.295). Catalysed by MPBQ/MSBQ methyltransferase: 104801966, 104823034.
Step 9: 6-Geranylgeranyl-2,3-dimethylbenzene-1,4-diol => gamma-Tocotrienol. gamma-Tocotrienol <=> 6-Geranylgeranyl-2,3-dimethylbenzene-1,4-diol (R10624, EC 5.5.1.24). Catalysed by tocopherol cyclase: 104803808.
Step 10: gamma-Tocotrienol => alpha-Tocotrienol. S-Adenosyl-L-methionine + gamma-Tocotrienol <=> S-Adenosyl-L-homocysteine + alpha-Tocotrienol (R10491, EC 2.1.1.95). Catalysed by tocopherol O-methyltransferase: 104805718, 104821707.
Step 11: From the product of step 7: 6-Geranylgeranyl-2-methylbenzene-1,4-diol => delta-Tocotrienol. delta-Tocotrienol <=> 6-Geranylgeranyl-2-methylbenzene-1,4-diol (R10623, EC 5.5.1.24). Catalysed by tocopherol cyclase: 104803808.
Step 12: delta-Tocotrienol => beta-Tocotrienol. S-Adenosyl-L-methionine + delta-Tocotrienol <=> S-Adenosyl-L-homocysteine + beta-Tocotrienol (R10492, EC 2.1.1.95). Catalysed by tocopherol O-methyltransferase: 104805718, 104821707.

Phylloquinone biosynthesis, chorismate (+ phytyl-PP) => phylloquinol (module M00932, complete in this genome)
Step 1: Chorismate <=> Isochorismate (R01717, EC 5.4.4.2). Catalysed by menaquinone-specific isochorismate synthase: 104813869, 104812556; isochorismate synthase / 2-succinyl-5-enolpyruvyl-6-hydroxy-3-cyclohexene-1-carboxylate synthase / 2-succinyl-6-hydroxy-2,4-cyclohexadiene-1-carboxylate synthase / o-succinylbenzoate synthase: 104821983.
Step 2: Isochorismate => 2-Succinyl-5-enolpyruvyl-6-hydroxy-3-cyclohexene-1-carboxylate. Isochorismate + 2-Oxoglutarate <=> 2-Succinyl-5-enolpyruvyl-6-hydroxy-3-cyclohexene-1-carboxylate + CO2 (R08165, EC 2.2.1.9). Catalysed by isochorismate synthase / 2-succinyl-5-enolpyruvyl-6-hydroxy-3-cyclohexene-1-carboxylate synthase / 2-succinyl-6-hydroxy-2,4-cyclohexadiene-1-carboxylate synthase / o-succinylbenzoate synthase: 104821983.
Step 3: 2-Succinyl-5-enolpyruvyl-6-hydroxy-3-cyclohexene-1-carboxylate => (1R,6R)-6-Hydroxy-2-succinylcyclohexa-2,4-diene-1-carboxylate. 2-Succinyl-5-enolpyruvyl-6-hydroxy-3-cyclohexene-1-carboxylate <=> (1R,6R)-6-Hydroxy-2-succinylcyclohexa-2,4-diene-1-carboxylate + Pyruvate (R08166, EC 4.2.99.20). Catalysed by isochorismate synthase / 2-succinyl-5-enolpyruvyl-6-hydroxy-3-cyclohexene-1-carboxylate synthase / 2-succinyl-6-hydroxy-2,4-cyclohexadiene-1-carboxylate synthase / o-succinylbenzoate synthase: 104821983.
Step 4: (1R,6R)-6-Hydroxy-2-succinylcyclohexa-2,4-diene-1-carboxylate => 2-Succinylbenzoate. 2-Succinylbenzoate + H2O <=> (1R,6R)-6-Hydroxy-2-succinylcyclohexa-2,4-diene-1-carboxylate (R04031, EC 4.2.1.113). Catalysed by isochorismate synthase / 2-succinyl-5-enolpyruvyl-6-hydroxy-3-cyclohexene-1-carboxylate synthase / 2-succinyl-6-hydroxy-2,4-cyclohexadiene-1-carboxylate synthase / o-succinylbenzoate synthase: 104821983.
Step 5: 2-Succinylbenzoate => 2-Succinylbenzoyl-CoA. ATP + 2-Succinylbenzoate + CoA <=> AMP + Diphosphate + 2-Succinylbenzoyl-CoA (R04030, EC 6.2.1.26). Catalysed by o-succinylbenzoate---CoA ligase: 104814347.
Step 6: 2-Succinylbenzoyl-CoA <=> 1,4-Dihydroxy-2-naphthoyl-CoA. 2-Succinylbenzoyl-CoA <=> 1,4-Dihydroxy-2-naphthoyl-CoA + H2O (R07263, EC 4.1.3.36). Catalysed by naphthoate synthase: 104819418.
Step 7: 1,4-Dihydroxy-2-naphthoyl-CoA => 1,4-Dihydroxy-2-naphthoate. 1,4-Dihydroxy-2-naphthoyl-CoA + H2O <=> 1,4-Dihydroxy-2-naphthoate + CoA (R07262, EC 3.1.2.28). Catalysed by 1,4-dihydroxy-2-naphthoyl-CoA hydrolase: 104821814, 104802684, 104818933.
Step 8: 1,4-Dihydroxy-2-naphthoate => 2-Carboxy-1,4-naphthoquinone. Reaction R12254. No gene is listed for this step.
Step 9: 2-Carboxy-1,4-naphthoquinone + Phytyl diphosphate => 2-Phytyl-1,4-naphthoquinone. Phytyl diphosphate + 2-Carboxy-1,4-naphthoquinone <=> 2-Phytyl-1,4-naphthoquinone + Diphosphate + CO2 (R12255, EC 2.5.1.130). Catalysed by 2-carboxy-1,4-naphthoquinone phytyltransferase: 104799883.
Step 10: 2-Phytyl-1,4-naphthoquinone => Demethylphylloquinol. 2-Phytyl-1,4-naphthoquinone + NADPH + H+ <=> Demethylphylloquinol + NADP+ (R11061, EC 1.6.5.12). Catalysed by demethylphylloquinone reductase: 104819353.
Step 11: Demethylphylloquinol => Phylloquinol. Demethylphylloquinol + S-Adenosyl-L-methionine <=> Phylloquinol + S-Adenosyl-L-homocysteine (R04994, EC 2.1.1.329). Catalysed by demethylphylloquinol methyltransferase: 104822157.

Plastoquinone biosynthesis, homogentisate + solanesyl-PP => plastoquinol (module M00933, complete in this genome)
Step 1: Homogentisate + all-trans-Nonaprenyl diphosphate => 2-Methyl-6-solanyl-1,4-benzoquinol. Homogentisate + all-trans-Nonaprenyl diphosphate <=> 2-Methyl-6-solanyl-1,4-benzoquinol + Diphosphate + CO2 (R08782, EC 2.5.1.117). Catalysed by homogentisate solanesyltransferase: 104799273.
Step 2: 2-Methyl-6-solanyl-1,4-benzoquinol => Plastoquinol-9. S-Adenosyl-L-methionine + 2-Methyl-6-solanyl-1,4-benzoquinol <=> S-Adenosyl-L-homocysteine + Plastoquinol-9 (R10709, EC 2.1.1.295). Catalysed by MPBQ/MSBQ methyltransferase: 104801966, 104823034.

Ubiquinone biosynthesis, eukaryotes, 4-hydroxybenzoate + polyprenyl-PP => ubiquinone (module M00128, partly present)
Step 1: 4-Hydroxybenzoate + all-trans-Polyprenyl diphosphate => 4-Hydroxy-3-polyprenylbenzoate. all-trans-Polyprenyl diphosphate + 4-Hydroxybenzoate <=> 4-Hydroxy-3-polyprenylbenzoate + Diphosphate (R05000, EC 2.5.1.39). Catalysed by 4-hydroxybenzoate polyprenyltransferase: 104814817.
Step 2: 4-Hydroxy-3-polyprenylbenzoate => 3,4-Dihydroxy-5-polyprenylbenzoate. 4-Hydroxy-3-polyprenylbenzoate + 2 Reduced [2Fe-2S] ferredoxin + Oxygen + 2 H+ <=> 3,4-Dihydroxy-5-polyprenylbenzoate + 2 Oxidized [2Fe-2S] ferredoxin + H2O (R08770, EC 1.14.15.45). Catalysed by 4-hydroxy-3-polyprenylbenzoate 5-hydroxylase / 2-methoxy-6-polyprenylphenol 4-hydroxylase: 104821613.
Step 3: 3,4-Dihydroxy-5-polyprenylbenzoate => 3-Methoxy-4-hydroxy-5-polyprenylbenzoate. 3,4-Dihydroxy-5-polyprenylbenzoate + S-Adenosyl-L-methionine <=> 3-Methoxy-4-hydroxy-5-polyprenylbenzoate + S-Adenosyl-L-homocysteine (R08771, EC 2.1.1.114). Catalysed by polyprenyldihydroxybenzoate methyltransferase / 3-demethylubiquinol 3-O-methyltransferase: 104800821.
Step 4: 3-Methoxy-4-hydroxy-5-polyprenylbenzoate => 2-Polyprenyl-6-methoxyphenol. 3-Methoxy-4-hydroxy-5-polyprenylbenzoate <=> 2-Polyprenyl-6-methoxyphenol + CO2 (R08772, EC 4.1.1.130). Catalysed by 4-hydroxy-3-methoxy-5-polyprenylbenzoate decarboxylase: 104805201.
Step 5: 2-Polyprenyl-6-methoxyphenol => 2-Methoxy-6-all-trans-polyprenyl-1,4-benzoquinol. 2-Polyprenyl-6-methoxyphenol + 2 Reduced [2Fe-2S] ferredoxin + Oxygen + 2 H+ <=> 2-Methoxy-6-all-trans-polyprenyl-1,4-benzoquinol + 2 Oxidized [2Fe-2S] ferredoxin + H2O (R13426, EC 1.14.15.46). Catalysed by 4-hydroxy-3-polyprenylbenzoate 5-hydroxylase / 2-methoxy-6-polyprenylphenol 4-hydroxylase: 104821613.
Step 6: 2-Methoxy-6-all-trans-polyprenyl-1,4-benzoquinol => 5-Methoxy-2-methyl-3-(all-trans-polyprenyl)benzene-1,4-diol. S-Adenosyl-L-methionine + 2-Methoxy-6-all-trans-polyprenyl-1,4-benzoquinol <=> S-Adenosyl-L-homocysteine + 5-Methoxy-2-methyl-3-(all-trans-polyprenyl)benzene-1,4-diol (R09737, EC 2.1.1.201). Catalysed by 2-methoxy-6-polyprenyl-1,4-benzoquinol methylase: 104802911.
Step 7: 5-Methoxy-2-methyl-3-(all-trans-polyprenyl)benzene-1,4-diol <=> 2-Polyprenyl-3-methyl-6-methoxy-1,4-benzoquinone. Reaction R13456. No gene is listed for this step.
Step 8: 2-Polyprenyl-3-methyl-6-methoxy-1,4-benzoquinone => 2-Polyprenyl-3-methyl-5-hydroxy-6-methoxy-1,4-benzoquinone. Reaction R13408. No gene is listed for this step.
Step 9: 2-Polyprenyl-3-methyl-5-hydroxy-6-methoxy-1,4-benzoquinone <=> Ubiquinone. 2-Polyprenyl-3-methyl-5-hydroxy-6-methoxy-1,4-benzoquinone + S-Adenosyl-L-methionine <=> Ubiquinone + S-Adenosyl-L-homocysteine (R08781, EC 2.1.1.64). Catalysed by polyprenyldihydroxybenzoate methyltransferase / 3-demethylubiquinol 3-O-methyltransferase: 104800821.

Further reactions
- Phylloquinone => Phylloquinol. Phylloquinone + NADH + H+ <=> Phylloquinol + NAD+ (R03816, EC 1.6.5.2). Catalysed by NAD(P)H dehydrogenase (quinone): 104799896, 104810717, 104807549, 104813400, 104819804.
- Menaquinone => Menaquinol. Menaquinone + H+ + NADH <=> Menaquinol + NAD+ (R02964, EC 1.6.5.2). Catalysed by NAD(P)H dehydrogenase (quinone): 104799896, 104810717, 104807549, 104813400, 104819804.
- L-Tyrosine => 3-(4-Hydroxyphenyl)pyruvate. L-Tyrosine + 2-Oxoglutarate <=> 3-(4-Hydroxyphenyl)pyruvate + L-Glutamate (R00734, EC 2.6.1.5). Catalysed by tyrosine aminotransferase: 104799934, 104811878, 104824693.
- 3-(4-Hydroxyphenyl)pyruvate => Homogentisate. 3-(4-Hydroxyphenyl)pyruvate + Oxygen <=> Homogentisate + CO2 (R02521, EC 1.13.11.27). Catalysed by 4-hydroxyphenylpyruvate dioxygenase: 104815838.
- 4-Coumarate => p-Coumaroyl-CoA. ATP + 4-Coumarate + CoA <=> AMP + Diphosphate + p-Coumaroyl-CoA (R01616, EC 6.2.1.12). Catalysed by 4-coumarate--CoA ligase: 104798452, 104807135, 104806267, 104812629, 104821776, 104815164, 104817929, 104799669.
- 2-Hexaprenyl-3-methyl-5-hydroxy-6-methoxy-1,4-benzoquinone => Ubiquinone. 2-Hexaprenyl-3-methyl-5-hydroxy-6-methoxy-1,4-benzoquinone + S-Adenosyl-L-methionine <=> Ubiquinone-6 + S-Adenosyl-L-homocysteine (R02175, EC 2.1.1.64). Catalysed by polyprenyldihydroxybenzoate methyltransferase / 3-demethylubiquinol 3-O-methyltransferase: 104800821.
- trans-Cinnamate => 4-Coumarate. trans-Cinnamate + [Reduced NADPH---hemoprotein reductase] + Oxygen <=> 4-Coumarate + [Oxidized NADPH---hemoprotein reductase] + H2O (R02253, EC 1.14.14.91). Catalysed by trans-cinnamate 4-monooxygenase: 104800793, 104815827, 104808912.
- S-Adenosyl-L-methionine + 3-Demethylubiquinone-9 <=> S-Adenosyl-L-homocysteine + Ubiquinone-9 (R07235, EC 2.1.1.64). Catalysed by polyprenyldihydroxybenzoate methyltransferase / 3-demethylubiquinol 3-O-methyltransferase: 104800821.
- 2-Polyprenyl-6-methoxyphenol + Oxygen <=> 2-Polyprenyl-6-methoxy-1,4-benzoquinone + H2O (R08773, EC 1.14.13.-). Catalysed by 4-hydroxy-3-polyprenylbenzoate 5-hydroxylase / 2-methoxy-6-polyprenylphenol 4-hydroxylase: 104821613.
- 2-Polyprenyl-6-methoxy-1,4-benzoquinone + S-Adenosyl-L-methionine <=> 2-Polyprenyl-3-methyl-6-methoxy-1,4-benzoquinone + S-Adenosyl-L-homocysteine (R08774). Catalysed by 2-methoxy-6-polyprenyl-1,4-benzoquinol methylase: 104802911.

Modules complete in this genome
- Tocopherol/tocotorienol biosynthesis, homogentisate + phytyl/geranylgeranyl-PP => tocopherol/tocotorienol (M00112)
- Phylloquinone biosynthesis, chorismate (+ phytyl-PP) => phylloquinol (M00932)
- Plastoquinone biosynthesis, homogentisate + solanesyl-PP => plastoquinol (M00933)
